Organism: Roseovarius lutimaris. Proteins placed by automatic annotation (unreviewed entries).

Sub-pathway: L-tryptophan from chorismate
Step 1 of 5: anthranilate synthase (EC 4.1.3.27). Genes: trpE (SAMN04487859_10860, A0A1I5BKI6)
  chorismate + L-glutamine = anthranilate + pyruvate + L-glutamate + H(+) [RHEA:21732]
Step 2 of 5: anthranilate phosphoribosyltransferase (EC 2.4.2.18). Genes: trpD (SAMN04487859_10866, A0A1I5BKN7)
  N-(5-phospho-beta-D-ribosyl)anthranilate + diphosphate = 5-phospho-alpha-D-ribose 1-diphosphate + anthranilate [RHEA:11768]
Step 3 of 5: phosphoribosylanthranilate isomerase (EC 5.3.1.24). Genes: trpF (SAMN04487859_11043, A0A1I5CHB2)
  N-(5-phospho-beta-D-ribosyl)anthranilate = 1-(2-carboxyphenylamino)-1-deoxy-D-ribulose 5-phosphate [RHEA:21540]
Step 4 of 5: indole-3-glycerol-phosphate synthase (EC 4.1.1.48). Genes: trpC (SAMN04487859_10867, A0A1I5BKC0)
  1-(2-carboxyphenylamino)-1-deoxy-D-ribulose 5-phosphate + H(+) = (1S,2R)-1-C-(indol-3-yl)glycerol 3-phosphate + CO2 + H2O [RHEA:23476]
Step 5 of 5: tryptophan synthase (EC 4.2.1.20). Genes: trpB (SAMN04487859_11046, A0A1I5CH65), trpA (SAMN04487859_11053, A0A1I5CHR0)
  (1S,2R)-1-C-(indol-3-yl)glycerol 3-phosphate + L-serine = D-glyceraldehyde 3-phosphate + L-tryptophan + H2O [RHEA:10532]

Pathway: L-tryptophan biosynthesis (amino-acid biosynthesis) in Roseovarius lutimaris.
